Valine, leucine and isoleucine degradation - Parasalinivibrio latis
KEGG pathway plas00280
Organism: Parasalinivibrio latis (Prokaryotes > Bacteria > other Gammaproteobacteria > Parasalinivibrio)
The steps and any description are KEGG's general ones. This genome's genes are matched to them by orthology.
Only part of this genome's gene assignments is listed here.
Class: Metabolism > Amino acid metabolism

Reactions:
- 2-Methylbut-2-enoyl-CoA => (2S,3S)-3-Hydroxy-2-methylbutanoyl-CoA. (2S,3S)-3-Hydroxy-2-methylbutanoyl-CoA <=> 2-Methylbut-2-enoyl-CoA + H2O (R04204, EC 4.2.1.17). Catalysed by 3-hydroxyacyl-CoA dehydrogenase / enoyl-CoA hydratase / 3-hydroxybutyryl-CoA epimerase: fadJ (NF212_12905); 3-hydroxyacyl-CoA dehydrogenase / enoyl-CoA hydratase / 3-hydroxybutyryl-CoA epimerase / enoyl-CoA isomerase: fadB (NF212_00070).
- (2S,3S)-3-Hydroxy-2-methylbutanoyl-CoA <=> 2-Methylacetoacetyl-CoA. (2S,3S)-3-Hydroxy-2-methylbutanoyl-CoA + NAD+ <=> 2-Methylacetoacetyl-CoA + NADH + H+ (R04203, EC 1.1.1.35). Catalysed by 3-hydroxyacyl-CoA dehydrogenase / enoyl-CoA hydratase / 3-hydroxybutyryl-CoA epimerase: fadJ; 3-hydroxyacyl-CoA dehydrogenase / enoyl-CoA hydratase / 3-hydroxybutyryl-CoA epimerase / enoyl-CoA isomerase: fadB.
- 2-Methylacetoacetyl-CoA => Propanoyl-CoA + Acetyl-CoA. Propanoyl-CoA + Acetyl-CoA <=> CoA + 2-Methylacetoacetyl-CoA (R00927, EC 2.3.1.16). Catalysed by acetyl-CoA acyltransferase: fadA (NF212_00065), fadI (NF212_12910).
- Acetyl-CoA <=> Acetoacetyl-CoA. 2 Acetyl-CoA <=> CoA + Acetoacetyl-CoA (R00238, EC 2.3.1.16, 2.3.1.9). Catalysed by acetyl-CoA C-acetyltransferase: NF212_13815; acetyl-CoA acyltransferase: fadA, fadI.
- 2-Methylprop-2-enoyl-CoA => (S)-3-Hydroxyisobutyryl-CoA. 2-Methylprop-2-enoyl-CoA + H2O <=> (S)-3-Hydroxyisobutyryl-CoA (R04224, EC 4.2.1.17). Catalysed by 3-hydroxyacyl-CoA dehydrogenase / enoyl-CoA hydratase / 3-hydroxybutyryl-CoA epimerase: fadJ; 3-hydroxyacyl-CoA dehydrogenase / enoyl-CoA hydratase / 3-hydroxybutyryl-CoA epimerase / enoyl-CoA isomerase: fadB.
- (S)-3-Hydroxyisobutyrate <=> (S)-Methylmalonate semialdehyde. (S)-3-Hydroxyisobutyrate + NAD+ <=> (S)-Methylmalonate semialdehyde + NADH + H+ (R05066, EC 1.1.1.31). Catalysed by 3-hydroxyisobutyrate dehydrogenase: mmsB (NF212_17345).
- 3-Methylcrotonyl-CoA <=> 3-Hydroxyisovaleryl-CoA. 3-Hydroxyisovaleryl-CoA <=> 3-Methylcrotonyl-CoA + H2O (R04137, EC 4.2.1.17). Catalysed by 3-hydroxyacyl-CoA dehydrogenase / enoyl-CoA hydratase / 3-hydroxybutyryl-CoA epimerase: fadJ; 3-hydroxyacyl-CoA dehydrogenase / enoyl-CoA hydratase / 3-hydroxybutyryl-CoA epimerase / enoyl-CoA isomerase: fadB.
- 2-Methyl-3-oxopropanoate => Propanoyl-CoA. 2-Methyl-3-oxopropanoate + CoA + NAD+ <=> Propanoyl-CoA + CO2 + NADH + H+ (R00922, EC 1.2.1.27). Catalysed by malonate-semialdehyde dehydrogenase (acetylating) / methylmalonate-semialdehyde dehydrogenase: NF212_11180.
